Organism: Aquitalea magnusonii. Proteins placed by automatic annotation (unreviewed entries).

Sub-pathway: CDP-diacylglycerol from sn-glycerol 3-phosphate
Step 3 of 3: phosphatidate cytidylyltransferase (EC 2.7.7.41). Genes: DFR38_10233 (A0A318JXV7), DFR38_111147 (A0A318JYF9), DLM_2313 (A0A3G9GDJ6), DLM_1971 (A0A3G9GJ81)
  a 1,2-diacyl-sn-glycero-3-phosphate + CTP + H(+) = a CDP-1,2-diacyl-sn-glycerol + diphosphate [RHEA:16229]

Pathway: CDP-diacylglycerol biosynthesis (phospholipid metabolism) in Aquitalea magnusonii.
